MapMan bin: Redox homeostasis > ascorbate-based redox regulation
Species: Calamus simplicifolius
Database: MapMan bin assignment (PLAZA 5.0)
Identifier: 10.5
Parent bin: Redox homeostasis
Child terms with annotated genes: Redox homeostasis > ascorbate-based redox regulation > ascorbate peroxidase (APX) (19); Redox homeostasis > ascorbate-based redox regulation > monodehydroascorbate reductase (MDAR) (5); Redox homeostasis > ascorbate-based redox regulation > dehydroascorbate reductase (DHAR) (3); Redox homeostasis > ascorbate-based redox regulation > glutathione reductase (GR) (3); Redox homeostasis > ascorbate-based redox regulation > cyt-b561 electron shuttle hemoprotein (CYBASC) (14); Redox homeostasis > ascorbate-based redox regulation > ascorbate metabolism (35)

Redox homeostasis > ascorbate-based redox regulation > ascorbate peroxidase (APX) (19):
CALSI_Maker00005607, CALSI_Maker00031136, CALSI_Maker00007407, CALSI_Maker00040632, CALSI_Maker00007654, CALSI_Maker00046022, CALSI_Maker00045588, CALSI_Maker00050032, CALSI_Maker00040107, CALSI_Maker00044182, CALSI_Maker00017796, CALSI_Maker00038670, CALSI_Maker00043124, CALSI_Maker00031408, CALSI_Maker00041221, CALSI_Maker00014045, CALSI_Maker00038457, CALSI_Maker00011408, CALSI_Maker00014041

Redox homeostasis > ascorbate-based redox regulation > monodehydroascorbate reductase (MDAR) (5):
CALSI_Maker00002965, CALSI_Maker00011691, CALSI_Maker00018494, CALSI_Maker00019185, CALSI_Maker00044885

Redox homeostasis > ascorbate-based redox regulation > dehydroascorbate reductase (DHAR) (3):
CALSI_Maker00031260, CALSI_Maker00021339, CALSI_Maker00001657

Redox homeostasis > ascorbate-based redox regulation > glutathione reductase (GR) (3):
CALSI_Maker00039400, CALSI_Maker00040116, CALSI_Maker00021721

Redox homeostasis > ascorbate-based redox regulation > cyt-b561 electron shuttle hemoprotein (CYBASC) (14):
CALSI_Maker00029428, CALSI_Maker00009027, CALSI_Maker00002668, CALSI_Maker00017572, CALSI_Maker00012516, CALSI_Maker00012185, CALSI_Maker00050862, CALSI_Maker00004924, CALSI_Maker00020242, CALSI_Maker00012517, CALSI_Maker00009493, CALSI_Maker00037192, CALSI_Maker00049145, CALSI_Maker00037185

Redox homeostasis > ascorbate-based redox regulation > ascorbate metabolism (35):
CALSI_Maker00043349, CALSI_Maker00023414, CALSI_Maker00040053, CALSI_Maker00017448, CALSI_Maker00002308, CALSI_Maker00036784, CALSI_Maker00028531, CALSI_Maker00023892, CALSI_Maker00041468, CALSI_Maker00049182, CALSI_Maker00043212, CALSI_Maker00028797, CALSI_Maker00038708, CALSI_Maker00001730, CALSI_Maker00032371, CALSI_Maker00037236, CALSI_Maker00049872, CALSI_Maker00041780, CALSI_Maker00031967, CALSI_Maker00039345, CALSI_Maker00045343, CALSI_Maker00042522, CALSI_Maker00040913, CALSI_Maker00017983, CALSI_Maker00047190,
CALSI_Maker00029170, CALSI_Maker00020496, CALSI_Maker00048371, CALSI_Maker00001720, CALSI_Maker00006451, CALSI_Maker00011884, CALSI_Maker00025131, CALSI_Maker00022157, CALSI_Maker00033699, CALSI_Maker00001704
